MapMan bin: External stimuli response > pathogen > effector-triggered immunity (ETI) network > RIN4-RPM1 immune signalling > RIN4-protein kinase (RIPK)
Species: Chenopodium quinoa
Database: MapMan bin assignment (PLAZA 5.0)
Identifier: 26.9.2.2.3
Parent bin: External stimuli response > pathogen > effector-triggered immunity (ETI) network > RIN4-RPM1 immune signalling

Genes assigned to this bin (2):
- LOC110682961 (serine/threonine-protein kinase RIPK-like)
- LOC110733847 (serine/threonine-protein kinase RIPK-like)
